Guanine degradation in Ornithinimicrobium cerasi

Class: Purine metabolism. Proteins placed by automatic annotation (unreviewed entries).

Other members. Genes: SAMN05421879_12119 (A0A285VVK1)
